Protein neddylation in Cytospora schulzeri

Class: Protein modification. Proteins placed by automatic annotation (unreviewed entries).

Other members. Genes: VMCG_02307 (A0A423X1C5), VMCG_00910 (A0A423X5M7)
